AGORA2 Blautia coccoides YL58, a genome-scale metabolic model of Blautia coccoides YL58: subsystems with one or two reactions

Aminobenzoate degradation
- 4-nitrophenyl phosphate(2-) + H2O -> H+ + phosphate + 4-Hydroxynitrobenzene, p-Nitrophenol in the cytosol. 4-Nitrophenyl phosphate phosphohydrolase (EC 3.1.3.1, 3.1.3.2, 3.1.3.41), encoded by ADH70_RS15450.

Fatty acid oxidation
- acyl carrier protein + Acetyl-CoA <-> Acetyl-ACP + CoA in the cytosol. Acetyl Coenzyme A Acp Transacylase (EC 2.3.1.38), encoded by ADH70_RS01860 and (ADH70_RS10020 or ADH70_RS09675 or ADH70_RS09825 or ADH70_RS09705).
- acyl carrier protein + Malonyl-CoA <-> CoA + Malonyl-[acyl-carrier protein] in the cytosol. Malonyl Coenzyme A-Acp Transacylase (EC 2.3.1.85), encoded by ADH70_RS01850.

Phosphonate and phosphinate metabolism
- (2-Aminoethyl)phosphonate + Pyruvate -> L-alanine + Phosphonoacetaldehyde in the cytosol. 2 aminoethylphosphonate pyruvate transaminase (EC 2.6.1.37), encoded by ADH70_RS18915.

Glutathione metabolism
- L-cysteinylglycine + H2O -> L-cysteine + Glycine in the cytosol. Alanyl Aminopeptidase (Cys-Gly) (EC 3.4.11.1, 3.4.11.2, 3.4.11.23, 3.4.13.-, 3.4.13.18), encoded by (ADH70_RS11630 or ADH70_RS14025) or (ADH70_RS22390 or ADH70_RS14295) or ADH70_RS04470.
- L-cysteinylglycine + L-glutamate -> Reduced glutathione + H2O in the cytosol. Gamma-glutamyltransferase (EC 2.3.2.2), no gene assigned.

Biotin metabolism
- Holocarboxylase (biotin covalent bound to Lys residue of apoC) + ATP + Bicarbonate -> ADP + Carboxybiotin-carboxyl-carrier protein + H+ + phosphate in the cytosol. biotin-carboxyl-carrier-protein:carbon-dioxide ligase (ADP-forming), encoded by ADH70_RS01865 and (ADH70_RS17670 or ADH70_RS13345) and ADH70_RS01875 and unknown gene.
- S-Adenosyl-L-methionine + Dethiobiotin + Sulfur -> Biotin + 5-Deoxyadenosine + H+ + L-methionine in the cytosol. Biotin synthase (EC 2.8.1.6), encoded by ADH70_RS22640.

Butanoate metabolism
- ATP + Butyrate <-> ADP + Butanoyl phosphate in the cytosol. Butyrate kinase, reversible (EC 2.7.2.7), encoded by ADH70_RS16015.

Benzoate degradation
- 2-Carboxy-2,5-dihydro-5-oxofuran-2-acetate + H+ -> 5-Oxo-4,5-dihydrofuran-2-acetate + CO2 in the cytosol. 4-carboxymuconolactone decarboxylase (EC 4.1.1.44), encoded by ADH70_RS13045 or ADH70_RS09215 or ADH70_RS13040.

Methane metabolism
- CoM-S-S-CoB + Dihydromethanophenazine <-> Coenzyme B + Coenzyme M + Methanophenazine in the cytosol. Coenzyme B:coenzyme M:methanophenazine oxidoreductase (EC 1.8.98.1), encoded by ADH70_RS15275 or ADH70_RS15270 or ADH70_RS15265.

Nucleotide sugar metabolism
- dTTP + D-Glucose 1-phosphate + H+ -> dTDP-glucose(2-) + Diphosphate in the cytosol. Glucose-1-Phosphate Thymidylyltransferase (EC 2.7.7.24), encoded by ADH70_RS03705.
- dTDP-glucose(2-) -> dTDP-4-dehydro-6-deoxy-alpha-D-glucose(2-) + H2O in the cytosol. DTDPglucose 4, 6-Dehydratase (EC 4.2.1.46), encoded by ADH70_RS03690.

Lipopolysaccharide biosynthesis
- phosphate + Sucrose <-> D-Fructose + D-Glucose 1-phosphate in the cytosol. Glucosyltransferase IV, reversible (EC 2.4.1.-), encoded by ADH70_RS18275.
- dTDP-4-dehydro-6-deoxy-L-mannose(2-) + H+ + NADPH <-> dTDP-L-rhamnose + NADP+ in the cytosol. dTDP-4-dehydrorhamnose reductase, reversible (EC 1.1.1.133), encoded by ADH70_RS03700.

tRNA Charging
- L-Glutamyl-tRNA(Glu) + H+ + NADPH -> L-Glutamate 1-semialdehyde + NADP+ + tRNA (Glu) in the cytosol. glutamyl-tRNA reductase (EC 1.2.1.70), encoded by ADH70_RS04005.
- ATP + L-glutamate + tRNA (Glu) -> AMP + L-Glutamyl-tRNA(Glu) + Diphosphate in the cytosol. Glutamyl-tRNA synthetase (EC 6.1.1.17), encoded by ADH70_RS01990.

Tetrahydrobiopterin metabolism
- GTP + H2O -> 7,8-dihydroneopterin 3-triphosphate(4-) + Formate + H+ in the cytosol. GTP Cyclohydrolase I (EC 3.5.4.16), encoded by ADH70_RS13290.

Squalene and cholesterol synthesis
- Isopentenyl diphosphate <-> Dimethylallyl diphosphate in the cytosol. Isopentenyl-Diphosphate D-Isomerase (EC 5.3.3.2), encoded by ADH70_RS15090.

Naphthalene degradation
- 2-Methylnaphthalene + Fumarate -> Naphthyl-2-methyl-succinic acid in the cytosol. Spore photoproduct lyase (EC 4.1.99.-), encoded by ADH70_RS07890.

Aminophosphonate metabolism
- H2O + Phosphonoacetaldehyde -> Acetaldehyde + phosphate in the cytosol. phosphonoacetaldehyde hydrolase (EC 3.11.1.1), encoded by ADH70_RS18920.

Oxidative phosphorylation
- H2O + Diphosphate -> H+ + 2 phosphate in the cytosol. Inorganic Diphosphatase (EC 3.6.1.1), encoded by ADH70_RS18965.

Biosynthesis of siderophore group nonribosomal peptides
- Isochorismate -> Pyruvate + Salicylic acid, o-Hydroxybenzoic acid in the cytosol. Isochorismate pyruvate-lyase (salicylate-forming) (EC 4.1.99.-), encoded by ADH70_RS07890.

Selenoamino acid metabolism
- ATP + H2O + Selenide -> AMP + phosphate + Selenophosphate in the cytosol. Selenophosphate Synthase (EC 2.7.9.3), encoded by ADH70_RS11535.

ROS detoxification
- 2 H+ + 2 superoxide -> Hydrogen peroxide + O2 in the cytosol. Superoxide Dismutase (EC 1.15.1.1), encoded by ADH70_RS01700.
- Hydrogen peroxide + Reduced thioredoxin -> 2 H2O + Oxidized thioredoxin in the cytosol. hydrogen peroxide reductase (thioredoxin) (EC 1.11.1.7), encoded by ADH70_RS08800 or ADH70_RS07265.

Sulfur metabolism
- H+ + NADPH + Oxidized thioredoxin <-> NADP+ + Reduced thioredoxin in the cytosol. Thioredoxin reductase (EC 1.8.1.9), encoded by ADH70_RS07260 or ADH70_RS08795 or ADH70_RS19870.